Amino acid metabolism > degradation > arginine > urease accessory protein activities > urease accessory protein (ureD)
Musa acuminata, MapMan bin assignment (PLAZA 5.0)

Identifier: 4.2.1.3.1
Parent bin: Amino acid metabolism > degradation > arginine > urease accessory protein activities

Genes assigned to this bin (1):
- Ma09_g31360
